Tryptophan metabolism - Atopobium sp. oral taxon 416
KEGG pathway atb00380
Organism: Atopobium sp. oral taxon 416 (Prokaryotes > Bacteria > Actinomycetota > Atopobium)
The steps and any description are KEGG's general ones. This genome's genes are matched to them by orthology.
Class: Metabolism > Amino acid metabolism

Reactions:
Indole-3-acetaldehyde => Indole-3-acetate. Indole-3-acetaldehyde + NAD+ + H2O <=> Indole-3-acetate + NADH + H+ (R02678, EC 1.2.1.3). Catalysed by aldehyde dehydrogenase (NAD+): J4859_04185.
2-Oxoadipate => Glutaryl-CoA. 2-Oxoadipate + CoA + NAD+ <=> Glutaryl-CoA + CO2 + NADH + H+ (R01933, EC 1.2.1.-). Catalysed by dihydrolipoyl dehydrogenase: lpdA (J4859_09280).
5-Hydroxyindoleacetaldehyde => 5-Hydroxyindoleacetate. 5-Hydroxyindoleacetaldehyde + NAD+ + H2O <=> 5-Hydroxyindoleacetate + H+ + NADH (R04903, EC 1.2.1.3). Catalysed by aldehyde dehydrogenase (NAD+): J4859_04185.
